# Steroid degradation - Francisella hispaniensis 3523
KEGG pathway fcn00984
Organism: Francisella hispaniensis 3523 (Prokaryotes > Bacteria > other Gammaproteobacteria > Francisella)
Derived from the reference map by orthology, which does not show that the pathway is active here.
Class: Metabolism > Xenobiotics biodegradation and metabolism

Reactions
  3-[(3aS,4S,5R,7aS)-5-Hydroxy-7a-methyl-1-oxooctahydro-1H-inden-4-yl]-3-oxopropanoyl-CoA => Acetyl-CoA + (3aS,4S,5R,7aS)-5-Hydroxy-7a-methyl-1-oxooctahydro-1H-indene-4-carboxyl-CoA. 3-[(3aS,4S,5R,7aS)-5-Hydroxy-7a-methyl-1-oxooctahydro-1H-inden-4-yl]-3-oxopropanoyl-CoA + CoA <=> (3aS,4S,5R,7aS)-5-Hydroxy-7a-methyl-1-oxooctahydro-1H-indene-4-carboxyl-CoA + Acetyl-CoA (R13479, EC 2.3.1.16). Catalysed by acetyl-CoA acyltransferase: FN3523_1505.
  9-Carboxy-6-methyl-3,7-dioxononanoyl-CoA => Acetyl-CoA + 7-Carboxy-4-methyl-5-oxoheptanoyl-CoA. 9-Carboxy-6-methyl-3,7-dioxononanoyl-CoA + CoA <=> 7-Carboxy-4-methyl-5-oxoheptanoyl-CoA + Acetyl-CoA (R13483, EC 2.3.1.16). Catalysed by acetyl-CoA acyltransferase: FN3523_1505.
  3,24-Dioxocholest-4-en-26-oyl-CoA => Propanoyl-CoA + 3-Oxochol-4-en-24-oyl-CoA. 3,24-Dioxocholest-4-en-26-oyl-CoA + CoA <=> 3-Oxochol-4-en-24-oyl-CoA + Propanoyl-CoA (R13467, EC 2.3.1.16). Catalysed by acetyl-CoA acyltransferase: FN3523_1505.
  3,22-Dioxochol-4-en-24-oyl-CoA => Acetyl-CoA + 3-Oxopregnene-20-carboxyl-CoA. 3,22-Dioxochol-4-en-24-oyl-CoA + CoA <=> 3-Oxopregnene-20-carboxyl-CoA + Acetyl-CoA (R13471, EC 2.3.1.16). Catalysed by acetyl-CoA acyltransferase: FN3523_1505.
